Organism: Candidatus Enterovibrio escicola. Proteins placed by automatic annotation (unreviewed entries).

Sub-pathway: isopentenyl diphosphate from 1-deoxy-D-xylulose 5-phosphate
Step 1 of 6: 1-deoxy-D-xylulose-5-phosphate reductoisomerase (EC 1.1.1.267). Genes: dxr (BTN49_2867, A0A2A5SZP3)
  2-C-methyl-D-erythritol 4-phosphate + NADP(+) = 1-deoxy-D-xylulose 5-phosphate + NADPH + H(+) [RHEA:13717]
Step 2 of 6: 2-C-methyl-D-erythritol 4-phosphate cytidylyltransferase (EC 2.7.7.60). Genes: ispD (BTN49_0643, A0A2A5T694)
  2-C-methyl-D-erythritol 4-phosphate + CTP + H(+) = 4-CDP-2-C-methyl-D-erythritol + diphosphate [RHEA:13429]
Step 3 of 6: 4-(cytidine 5'-diphospho)-2-C-methyl-D-erythritol kinase (EC 2.7.1.148). Genes: ispE (BTN49_2893, A0A2A5SZL3)
  4-CDP-2-C-methyl-D-erythritol + ATP = 4-CDP-2-C-methyl-D-erythritol 2-phosphate + ADP + H(+) [RHEA:18437]
Step 4 of 6: 2-C-methyl-D-erythritol 2,4-cyclodiphosphate synthase (EC 4.6.1.12). Genes: ispF (BTN49_0642, A0A2A5T698)
  4-CDP-2-C-methyl-D-erythritol 2-phosphate = 2-C-methyl-D-erythritol 2,4-cyclic diphosphate + CMP [RHEA:23864]
Step 5 of 6: (E)-4-hydroxy-3-methylbut-2-enyl-diphosphate synthase (flavodoxin) (EC 1.17.7.3). Genes: ispG (BTN49_0388, A0A2A5T5H7)
  (2E)-4-hydroxy-3-methylbut-2-enyl diphosphate + oxidized [flavodoxin] + H2O + 2 H(+) = 2-C-methyl-D-erythritol 2,4-cyclic diphosphate + reduced [flavodoxin] [RHEA:43604]
Step 6 of 6: 4-hydroxy-3-methylbut-2-enyl diphosphate reductase (EC 1.17.7.4). Genes: ispH (BTN49_0527, A0A2A5T610)
  dimethylallyl diphosphate + 2 oxidized [2Fe-2S]-[ferredoxin] + H2O = (2E)-4-hydroxy-3-methylbut-2-enyl diphosphate + 2 reduced [2Fe-2S]-[ferredoxin] + 2 H(+) [RHEA:24825]
  isopentenyl diphosphate + 2 oxidized [2Fe-2S]-[ferredoxin] + H2O = (2E)-4-hydroxy-3-methylbut-2-enyl diphosphate + 2 reduced [2Fe-2S]-[ferredoxin] + 2 H(+) [RHEA:24488]

Pathway: isopentenyl diphosphate biosynthesis via DXP pathway (isoprenoid biosynthesis) in Candidatus Enterovibrio escicola.
